AGORA2 Neisseria shayeganii 871: Drug metabolism
Organism: Neisseria shayeganii 871
3 reactions and 1 gene.
Reactions are grouped by the subsystem they have in other AGORA2 strains.

- Chloramphenicol + H+ + NADPH <-> H2O + NADP+ + Nitrosochloramphenicol in the cytoplasm. Chloramphenicol Microbiota nitroreduction, encoded by 1032488.3.2221.peg.
- Clonazepam + 3 H+ + 3 NADPH <-> 7-Aminoclonazepam + 2 H2O + 3 NADP+ in the cytoplasm. Clonazepam Microbiota nitroreduction, encoded by 1032488.3.2221.peg.
- 3 H+ + 3 NADPH + Nitrazepam, Benzalin, Neozepam <-> 7-Amino Nitrozepam + 2 H2O + 3 NADP+ in the cytoplasm. Nitrazepam Microbiota nitroreduction, encoded by 1032488.3.2221.peg.